Glyoxylate cycle in Azorhizobium caulinodans ORS 571

Class: Carbohydrate metabolism. Proteins placed by automatic annotation (unreviewed entries).

Sub-pathway: (S)-malate from isocitrate
Step 2 of 2: malate synthase (EC 2.3.3.9). Genes: AZC_0078 (A8IGE3)
  glyoxylate + acetyl-CoA + H2O = (S)-malate + CoA + H(+) [RHEA:18181]
